Dimethylallyl diphosphate biosynthesis in Vibrio quintilis

Class: Isoprenoid biosynthesis. Proteins placed by automatic annotation (unreviewed entries).

Sub-pathway: dimethylallyl diphosphate from (2E)-4-hydroxy-3-methylbutenyl diphosphate
Step 1 of 1: 4-hydroxy-3-methylbut-2-enyl diphosphate reductase (EC 1.17.7.4). Genes: ispH (VQ7734_00967, A0A1M7YRM1)
  isopentenyl diphosphate + 2 oxidized [2Fe-2S]-[ferredoxin] + H2O = (2E)-4-hydroxy-3-methylbut-2-enyl diphosphate + 2 reduced [2Fe-2S]-[ferredoxin] + 2 H(+) [RHEA:24488]
  dimethylallyl diphosphate + 2 oxidized [2Fe-2S]-[ferredoxin] + H2O = (2E)-4-hydroxy-3-methylbut-2-enyl diphosphate + 2 reduced [2Fe-2S]-[ferredoxin] + 2 H(+) [RHEA:24825]
